Peptidoglycan biosynthesis in Vagococcus lutrae LBD1

Class: Cell wall biogenesis. Proteins placed by automatic annotation (unreviewed entries).

Member: D-alanine--D-alanine ligase (EC 6.3.2.4). Genes: ddl (T233_00748, V6Q5Z1)
  2 D-alanine + ATP = D-alanyl-D-alanine + ADP + phosphate + H(+) [RHEA:11224]
Member: UDP-N-acetylmuramate dehydrogenase (EC 1.3.1.98). Genes: murB (T233_00493, V6Q6F4)
  UDP-N-acetyl-alpha-D-muramate + NADP(+) = UDP-N-acetyl-3-O-(1-carboxyvinyl)-alpha-D-glucosamine + NADPH + H(+) [RHEA:12248]
Member: glutamate racemase (EC 5.1.1.3). Genes: murI (T233_00246, V6Q6W0)
  L-glutamate = D-glutamate [RHEA:12813]
Member: UDP-N-acetylmuramoyl-L-alanine--D-glutamate ligase (EC 6.3.2.9). Genes: murD (T233_00702, V6Q4I4)
  UDP-N-acetyl-alpha-D-muramoyl-L-alanine + D-glutamate + ATP = UDP-N-acetyl-alpha-D-muramoyl-L-alanyl-D-glutamate + ADP + phosphate + H(+) [RHEA:16429]
Member: UDP-N-acetylglucosamine 1-carboxyvinyltransferase (EC 2.5.1.7). Genes: murA (T233_00672, V6Q5T3), murA (T233_00359, V6QDG7)
  phosphoenolpyruvate + UDP-N-acetyl-alpha-D-glucosamine = UDP-N-acetyl-3-O-(1-carboxyvinyl)-alpha-D-glucosamine + phosphate [RHEA:18681]
Member: phospho-N-acetylmuramoyl-pentapeptide-transferase (EC 2.7.8.13). Genes: mraY (T233_00701, V6Q655)
  UDP-N-acetyl-alpha-D-muramoyl-L-alanyl-gamma-D-glutamyl-L-lysyl-D-alanyl-D-alanine + di-trans,octa-cis-undecaprenyl phosphate = Mur2Ac(oyl-L-Ala-gamma-D-Glu-L-Lys-D-Ala-D-Ala)-di-trans,octa-cis-undecaprenyl diphosphate + UMP [RHEA:21920]
Member: undecaprenyldiphospho-muramoylpentapeptide beta-N-acetylglucosaminyltransferase (EC 2.4.1.227). Genes: murG (T233_00703, V6Q5V8)
  Mur2Ac(oyl-L-Ala-gamma-D-Glu-L-Lys-D-Ala-D-Ala)-di-trans,octa-cis-undecaprenyl diphosphate + UDP-N-acetyl-alpha-D-glucosamine = beta-D-GlcNAc-(1->4)-Mur2Ac(oyl-L-Ala-gamma-D-Glu-L-Lys-D-Ala-D-Ala)-di-trans,octa-cis-undecaprenyl diphosphate + UDP + H(+) [RHEA:23192]
Member: UDP-N-acetylmuramate--L-alanine ligase (EC 6.3.2.8). Genes: murC (T233_00267, V6QD55)
  UDP-N-acetyl-alpha-D-muramate + L-alanine + ATP = UDP-N-acetyl-alpha-D-muramoyl-L-alanine + ADP + phosphate + H(+) [RHEA:23372]
Member: UDP-N-acetylmuramoyl-tripeptide--D-alanyl-D-alanine ligase (EC 6.3.2.10). Genes: murF (T233_00749, V6QC85)
  D-alanyl-D-alanine + UDP-N-acetyl-alpha-D-muramoyl-L-alanyl-gamma-D-glutamyl-meso-2,6-diaminopimelate + ATP = UDP-N-acetyl-alpha-D-muramoyl-L-alanyl-gamma-D-glutamyl-meso-2,6-diaminopimeloyl-D-alanyl-D-alanine + ADP + phosphate + H(+) [RHEA:28374]
  UDP-N-acetyl-alpha-D-muramoyl-L-alanyl-gamma-D-glutamyl-L-lysine + D-alanyl-D-alanine + ATP = UDP-N-acetyl-alpha-D-muramoyl-L-alanyl-gamma-D-glutamyl-L-lysyl-D-alanyl-D-alanine + ADP + phosphate + H(+) [RHEA:16085]
Member: lipid II isoglutaminyl synthase (glutamine-hydrolyzing) (EC 6.3.5.13); glutaminase (EC 3.5.1.2). Genes: gatD (T233_01056, V6Q3X8)
  beta-D-GlcNAc-(1->4)-Mur2Ac(oyl-L-Ala-gamma-D-Glu-L-Lys-D-Ala-D-Ala)-di-trans,octa-cis-undecaprenyl diphosphate + L-glutamine + ATP + H2O = beta-D-GlcNAc-(1->4)-Mur2Ac(oyl-L-Ala-D-isoglutaminyl-L-Lys-D-Ala-D-Ala)-di-trans,octa-cis-undecaprenyl diphosphate + L-glutamate + ADP + phosphate + H(+) [RHEA:57928]
  L-glutamine + H2O = L-glutamate + NH4(+) [RHEA:15889]
Member: lipid II isoglutaminyl synthase (glutamine-hydrolyzing) (EC 6.3.5.13). Genes: murT (T233_01055, V6QB90)
  beta-D-GlcNAc-(1->4)-Mur2Ac(oyl-L-Ala-gamma-D-Glu-L-Lys-D-Ala-D-Ala)-di-trans,octa-cis-undecaprenyl diphosphate + L-glutamine + ATP + H2O = beta-D-GlcNAc-(1->4)-Mur2Ac(oyl-L-Ala-D-isoglutaminyl-L-Lys-D-Ala-D-Ala)-di-trans,octa-cis-undecaprenyl diphosphate + L-glutamate + ADP + phosphate + H(+) [RHEA:57928]
  beta-D-GlcNAc-(1->4)-Mur2Ac(oyl-L-Ala-gamma-D-Glu-L-Lys-D-Ala-D-Ala)-di-trans,octa-cis-undecaprenyl diphosphate + ATP = beta-D-GlcNAc-(1->4)-Mur2Ac(oyl-L-Ala-gamma-D-O-P-Glu-L-Lys-D-Ala-D-Ala)-di-trans,octa-cis-undecaprenyl diphosphate + ADP [RHEA:59488]
  beta-D-GlcNAc-(1->4)-Mur2Ac(oyl-L-Ala-gamma-D-O-P-Glu-L-Lys-D-Ala-D-Ala)-di-trans,octa-cis-undecaprenyl diphosphate + NH4(+) = beta-D-GlcNAc-(1->4)-Mur2Ac(oyl-L-Ala-D-isoglutaminyl-L-Lys-D-Ala-D-Ala)-di-trans,octa-cis-undecaprenyl diphosphate + phosphate + H(+) [RHEA:57932]
Other members. Genes: T233_01580 (V6Q305), murE (T233_00883, V6Q432), T233_00156 (V6QDR3)
